Chromatin organisation > post-translational histone modification > histone arginine methylation
Oryza sativa Kitaake, MapMan bin assignment (PLAZA 5.0)

Identifier: 12.3.4
Parent bin: Chromatin organisation > post-translational histone modification
Child terms with annotated genes: Chromatin organisation > post-translational histone modification > histone arginine methylation > histone methylase (PRMT1) (1); Chromatin organisation > post-translational histone modification > histone arginine methylation > histone methylase (PRMT4) (1); Chromatin organisation > post-translational histone modification > histone arginine methylation > TDRD3-TOP3B methyl-arginine reader complex (2)

Chromatin organisation > post-translational histone modification > histone arginine methylation > histone methylase (PRMT1) (1):
OsKitaake09g070300

Chromatin organisation > post-translational histone modification > histone arginine methylation > histone methylase (PRMT4) (1):
OsKitaake07g269200

Chromatin organisation > post-translational histone modification > histone arginine methylation > TDRD3-TOP3B methyl-arginine reader complex (2):
- OsKitaake01g055200
- OsKitaake09g153600
